FAD biosynthesis in Sulfurimonas paralvinellae

Class: Cofactor biosynthesis. Proteins placed by automatic annotation (unreviewed entries).

Sub-pathway: FAD from FMN
Step 1 of 1: FAD synthase (EC 2.7.7.2); riboflavin kinase (EC 2.7.1.26). Genes: FM071_03740 (A0A7M1B6S6)
  FMN + ATP + H(+) = FAD + diphosphate [RHEA:17237]
  riboflavin + ATP = FMN + ADP + H(+) [RHEA:14357]
